EMBL GEMs Bacillus krulwichiae AM31D: Transport, Inner Membrane
Organism: Bacillus krulwichiae AM31D
85 reactions and 39 genes.
The model file names no subsystems; reactions are grouped by the subsystem or pathway that their identifiers have in BiGG, VMH, KEGG or MetaCyc, so a group may be only a fragment of its pathway.

reaction | equation | compartment | EC | gene rule | PMID
12DGR120tipp: 1,2 diacylglycerol transport via flipping (periplasm to cytoplasm, n-C12:0) | 1,2-Diacyl-sn-glycerol (didodecanoyl, n-C12:0) [periplasm] => 1,2-Diacyl-sn-glycerol (didodecanoyl, n-C12:0) [cytosol] | several | - | - | -
12DGR161tipp: 1,2 diacylglycerol transport via flipping (periplasm to cytoplasm, n-C16:1) | 1,2-Diacyl-sn-glycerol (dihexadec-9-enoyl, n-C16:1) [periplasm] => 1,2-Diacyl-sn-glycerol (dihexadec-9-enoyl, n-C16:1) [cytosol] | several | - | - | -
2AGPA141tipp: 2-Acyl-sn-glycero-3-phosphatidate (n-C14:1) transporter via facilitated diffusion (periplasm) | 2-tetradec-7-enoyl-sn-glycerol 3-phosphate [periplasm] => 2-tetradec-7-enoyl-sn-glycerol 3-phosphate [cytosol] | several | - | - | -
2AGPA181tipp: 2-Acyl-sn-glycero-3-phosphatidate (n-C18:1) transporter via facilitated diffusion (periplasm) | 2-octadec-11-enoyl-sn-glycerol 3-phosphate [periplasm] => 2-octadec-11-enoyl-sn-glycerol 3-phosphate [cytosol] | several | - | - | -
2AGPE141tipp: 2-Acyl-sn-glycero-3-phosphoethanolamine (n-C14:1) transporter via facilitated diffusion (periplasm) | 2-Acyl-sn-glycero-3-phosphoethanolamine (n-C14:1) [periplasm] => 2-Acyl-sn-glycero-3-phosphoethanolamine (n-C14:1) [cytosol] | several | - | - | -
2AGPE160tipp: 2-Acyl-sn-glycero-3-phosphoethanolamine (n-C16:0) transporter via facilitated diffusion (periplasm) | 2-Acyl-sn-glycero-3-phosphoethanolamine (n-C16:0) [periplasm] => 2-Acyl-sn-glycero-3-phosphoethanolamine (n-C16:0) [cytosol] | several | - | - | -
2AGPE161tipp: 2-Acyl-sn-glycero-3-phosphoethanolamine (n-C16:1) transporter via facilitated diffusion (periplasm) | 2-Acyl-sn-glycero-3-phosphoethanolamine (n-C16:1) [periplasm] => 2-Acyl-sn-glycero-3-phosphoethanolamine (n-C16:1) [cytosol] | several | - | - | -
2AGPE180tipp: 2-Acyl-sn-glycero-3-phosphoethanolamine (n-C18:0) transporter via facilitated diffusion (periplasm) | 2-Acyl-sn-glycero-3-phosphoethanolamine (n-C18:0) [periplasm] => 2-Acyl-sn-glycero-3-phosphoethanolamine (n-C18:0) [cytosol] | several | - | - | -
2AGPE181tipp: 2-Acyl-sn-glycero-3-phosphoethanolamine (n-C18:1) transporter via facilitated diffusion (periplasm) | 2-Acyl-sn-glycero-3-phosphoethanolamine (n-C18:1) [periplasm] => 2-Acyl-sn-glycero-3-phosphoethanolamine (n-C18:1) [cytosol] | several | - | - | -
2DHGLCNkt_tpp: 2DHGLCNkt tpp | H+ [periplasm] + 2-Dehydro-D-gluconate [periplasm] => H+ [cytosol] + 2-Dehydro-D-gluconate [cytosol] | several | - | - | -
3MBt2pp: H+/Isovalerate symport (periplasm) | H+ [periplasm] + 3-Methylbutanoic acid [periplasm] => H+ [cytosol] + 3-Methylbutanoic acid [cytosol] | several | - | WP_066154844.1 | -
3MBt4pp: Na+/Isovalerate symport (periplasm) | Sodium [periplasm] + 3-Methylbutanoic acid [periplasm] => Sodium [cytosol] + 3-Methylbutanoic acid [cytosol] | several | - | WP_066154844.1 | -
4HBALDt2pp: 4-hydroxybenzoaldehyde transport in via proton symport  (periplasm) | H+ [periplasm] + 4-Hydroxybenzaldehyde [periplasm] => H+ [cytosol] + 4-Hydroxybenzaldehyde [cytosol] | several | - | - | -
4HOXPACt2pp: 4 hydroxyphenylacetate transport in via proton symport periplasm | H+ [periplasm] + 4-Hydroxyphenylacetate [periplasm] => H+ [cytosol] + 4-Hydroxyphenylacetate [cytosol] | several | - | WP_066150076.1 | -
ACt2rpp: Acetate reversible transport via proton symport (periplasm) | Acetate [periplasm] + H+ [periplasm] <=> Acetate [cytosol] + H+ [cytosol] | several | - | WP_066154844.1 | -
ACt4pp: Na+/Acetate symport (periplasm) | Acetate [periplasm] + Sodium [periplasm] <=> Acetate [cytosol] + Sodium [cytosol] | several | - | WP_066154844.1 | -
ADNt2pp: Adenosine transport in via proton symport (periplasm) | Adenosine [periplasm] + H+ [periplasm] <=> Adenosine [cytosol] + H+ [cytosol] | several | - | - | -
ALAALAabcpp: D-alanyl-D-alanine (DalaDala) transport via ABC system (periplasm) | ATP [cytosol] + H2O [cytosol] + D-Alanyl-D-alanine [periplasm] => ADP [cytosol] + D-Alanyl-D-alanine [cytosol] + H+ [cytosol] + Phosphate [cytosol] | several | - | (WP_066154599.1 and WP_066155315.1 and WP_066158208.1 and WP_066158212.1 and WP_066161039.1) or (WP_066154599.1 and WP_066155315.1 and WP_066158212.1 and WP_066161039.1 and WP_084372081.1) or (WP_066154599.1 and WP_066158208.1 and WP_066158212.1 and WP_066161039.1 and WP_066161045.1) | -
ARGabcpp: L-arginine transport via ABC system (periplasm) | ATP [cytosol] + H2O [cytosol] + L-Arginine [periplasm] => ADP [cytosol] + L-Arginine [cytosol] + H+ [cytosol] + Phosphate [cytosol] | several | 3.6.3.21 | WP_066149809.1 and WP_066157407.1 | -
BUTSO3abcpp: Butanesulfonate transport via ABC system (periplasm) | ATP [cytosol] + H2O [cytosol] + Butanesulfonate [periplasm] => ADP [cytosol] + Butanesulfonate [cytosol] + H+ [cytosol] + Phosphate [cytosol] | several | - | WP_066155831.1 and WP_066155834.1 and WP_084372306.1 | -
BUTt2rpp: Butyrate transport via proton symport, reversible (periplasm) | Butyrate (n-C4:0) [periplasm] + H+ [periplasm] <=> Butyrate (n-C4:0) [cytosol] + H+ [cytosol] | several | - | WP_066154844.1 | -
BUTt4pp: Butyrate transport via sodium symport (periplasm) | Butyrate (n-C4:0) [periplasm] + Sodium [periplasm] => Butyrate (n-C4:0) [cytosol] + Sodium [cytosol] | several | - | WP_066154844.1 | -
BZALCt2pp: Benzyl alcohol transport in via proton symport (periplasm) | H+ [periplasm] + Benzyl alcohol [periplasm] => H+ [cytosol] + Benzyl alcohol [cytosol] | several | - | - | -
BZt1pp: Benzoate transport in via proton symport (periplasm) | H+ [periplasm] + Benzoate [periplasm] => H+ [cytosol] + Benzoate [cytosol] | several | - | WP_066157607.1 | -
CATECHOLtpp: Catechol transport via diffusion   periplasm | Catechol [periplasm] <=> Catechol [cytosol] | several | - | - | -
CGLYabcpp: L-Cysteinylglycine (Cys-Gly) transport via ABC system (periplasm) | ATP [cytosol] + H2O [cytosol] + Cys-Gly [periplasm] => ADP [cytosol] + Cys-Gly [cytosol] + H+ [cytosol] + Phosphate [cytosol] | several | - | (WP_066154599.1 and WP_066155315.1 and WP_066158208.1 and WP_066158212.1 and WP_066161039.1) or (WP_066154599.1 and WP_066155315.1 and WP_066158212.1 and WP_066161039.1 and WP_084372081.1) or (WP_066154599.1 and WP_066158208.1 and WP_066158212.1 and WP_066161039.1 and WP_066161045.1) | -
CO2tpp: CO2 transporter via diffusion (periplasm) | CO2 [periplasm] <=> CO2 [cytosol] | several | - | none (spontaneous) | -
CSNt2pp: Cytosine transport in via proton symport (periplasm) | Cytosine [periplasm] + H+ [periplasm] => Cytosine [cytosol] + H+ [cytosol] | several | - | WP_066160959.1 | -
CUabcpp: Copper transport via ABC system (periplasm) | ATP [cytosol] + H2O [cytosol] + Cu2+ [periplasm] => ADP [cytosol] + Cu2+ [cytosol] + H+ [cytosol] + Phosphate [cytosol] | several | 3.6.3.4 | - | -
CYTDt2pp: Cytidine transport in via proton symport (periplasm) | Cytidine [periplasm] + H+ [periplasm] <=> Cytidine [cytosol] + H+ [cytosol] | several | - | - | -
DADNt2pp: Deoxyadenosine transport in via proton symport (periplasm) | Deoxyadenosine [periplasm] + H+ [periplasm] => Deoxyadenosine [cytosol] + H+ [cytosol] | several | - | - | -
DALAt2pp: D-alanine transport in via proton symport (periplasm) | D-Alanine [periplasm] + H+ [periplasm] => D-Alanine [cytosol] + H+ [cytosol] | several | - | - | -
ETOHtrpp: Ethanol reversible transport via diffusion (periplasm) | Ethanol [periplasm] <=> Ethanol [cytosol] | several | - | none (spontaneous) | -
FEENTERtpp: Enterochelin transport (secretion) | Enterochelin [cytosol] + H+ [periplasm] => H+ [cytosol] + Enterochelin [periplasm] | several | - | WP_066158746.1 | -
G3PGabcpp: Sn-glycerol-3-phosphoglycerol transport via ABC system (periplasm) | ATP [cytosol] + H2O [cytosol] + Glycerophosphoglycerol [periplasm] => ADP [cytosol] + Glycerophosphoglycerol [cytosol] + H+ [cytosol] + Phosphate [cytosol] | several | - | - | -
GLCNt2rpp: D-gluconate transport via proton symport, reversible (periplasm) | D-Gluconate [periplasm] + H+ [periplasm] <=> D-Gluconate [cytosol] + H+ [cytosol] | several | - | WP_066155293.1 | -
GLYCLTt2rpp: Glycolate transport via proton symport, reversible (periplasm) | Glycolate [periplasm] + H+ [periplasm] <=> Glycolate [cytosol] + H+ [cytosol] | several | - | - | -
H2Otpp: H2O transport via diffusion (periplasm) | H2O [periplasm] <=> H2O [cytosol] | several | - | none (spontaneous) | -
HCINNMt2rpp: 3-hydroxycinnamic acid transport via proton symport, reversible (periplasm) | 3-hydroxycinnamic acid [periplasm] + H+ [periplasm] <=> 3-hydroxycinnamic acid [cytosol] + H+ [cytosol] | several | - | WP_066159023.1 | -
HISabcpp: L-histidine transport via ABC system (periplasm) | ATP [cytosol] + H2O [cytosol] + L-Histidine [periplasm] => ADP [cytosol] + H+ [cytosol] + L-Histidine [cytosol] + Phosphate [cytosol] | several | 3.6.3.21 | WP_066149809.1 and WP_066157407.1 | -
HISt2rpp: L-histidine reversible transport via proton symport (periplasm) | H+ [periplasm] + L-Histidine [periplasm] <=> H+ [cytosol] + L-Histidine [cytosol] | several | - | WP_066149298.1 | -
INSt2pp: Inosine transport in via proton symport (periplasm) | H+ [periplasm] + Inosine [periplasm] <=> H+ [cytosol] + Inosine [cytosol] | several | - | - | -
MEOHtrpp: Methanol reversible transport via diffusion (periplasm) | Methanol [periplasm] <=> Methanol [cytosol] | several | - | none (spontaneous) | -
MSO3abcpp: Methanesulfonate transport via ABC system (periplasm) | ATP [cytosol] + H2O [cytosol] + Methanesulfonate [periplasm] => ADP [cytosol] + H+ [cytosol] + Methanesulfonate [cytosol] + Phosphate [cytosol] | several | - | WP_066155831.1 and WP_066155834.1 and WP_084372306.1 | -
N2trpp: Nitrogen exchange, diffusion (periplasm) | Nitrogen [periplasm] <=> Nitrogen [cytosol] | several | - | - | -
NI2t4pp: Nickel transport out via antiport (periplasm) | Nickel [cytosol] + H+ [periplasm] + Potassium [periplasm] => H+ [cytosol] + Potassium [cytosol] + Nickel [periplasm] | several | - | - | -
OXFOt4pp: Oxalate:Formate antiporter (periplasm) | Formate [cytosol] + Oxalate [periplasm] <=> Oxalate [cytosol] + Formate [periplasm] | several | - | WP_066154269.1 | -
PA120abcpp: Phosphatidate transport via ABC system (n-C12:0, periplasm) | ATP [cytosol] + H2O [cytosol] + 1,2-didodecanoyl-sn-glycerol 3-phosphate [cytosol] => ADP [cytosol] + H+ [cytosol] + Phosphate [cytosol] + 1,2-didodecanoyl-sn-glycerol 3-phosphate [periplasm] | several | - | WP_066157857.1 or WP_066158178.1 | -
PA140abcpp: Phosphatidate transport via ABC system (n-C14:0, periplasm) | ATP [cytosol] + H2O [cytosol] + 1,2-ditetradecanoyl-sn-glycerol 3-phosphate [cytosol] => ADP [cytosol] + H+ [cytosol] + Phosphate [cytosol] + 1,2-ditetradecanoyl-sn-glycerol 3-phosphate [periplasm] | several | - | WP_066157857.1 or WP_066158178.1 | -
PA141abcpp: Phosphatidate transport via ABC system (n-C14:1, periplasm) | ATP [cytosol] + H2O [cytosol] + 1,2-ditetradec-7-enoyl-sn-glycerol 3-phosphate [cytosol] => ADP [cytosol] + H+ [cytosol] + Phosphate [cytosol] + 1,2-ditetradec-7-enoyl-sn-glycerol 3-phosphate [periplasm] | several | - | WP_066157857.1 or WP_066158178.1 | -
PA160abcpp: Phosphatidate transport via ABC system (n-C16:0, periplasm) | ATP [cytosol] + H2O [cytosol] + 1,2-dihexadecanoyl-sn-glycerol 3-phosphate [cytosol] => ADP [cytosol] + H+ [cytosol] + Phosphate [cytosol] + 1,2-dihexadecanoyl-sn-glycerol 3-phosphate [periplasm] | several | - | WP_066157857.1 or WP_066158178.1 | -
PA161abcpp: Phosphatidate transport via ABC system (n-C16:1, periplasm) | ATP [cytosol] + H2O [cytosol] + 1,2-dihexadec-9-enoyl-sn-glycerol 3-phosphate [cytosol] => ADP [cytosol] + H+ [cytosol] + Phosphate [cytosol] + 1,2-dihexadec-9-enoyl-sn-glycerol 3-phosphate [periplasm] | several | - | WP_066157857.1 or WP_066158178.1 | -
PA181abcpp: Phosphatidate transport via ABC system (n-C18:1, periplasm) | ATP [cytosol] + H2O [cytosol] + 1,2-dioctadec-11-enoyl-sn-glycerol 3-phosphate [cytosol] => ADP [cytosol] + H+ [cytosol] + Phosphate [cytosol] + 1,2-dioctadec-11-enoyl-sn-glycerol 3-phosphate [periplasm] | several | - | WP_066157857.1 or WP_066158178.1 | -
PE120abcpp: Phosphatidylethanolamine transport via ABC system (n-C12:0, periplasm) | ATP [cytosol] + H2O [cytosol] + Phosphatidylethanolamine (didodecanoyl, n-C12:0) [cytosol] => ADP [cytosol] + H+ [cytosol] + Phosphate [cytosol] + Phosphatidylethanolamine (didodecanoyl, n-C12:0) [periplasm] | several | - | WP_066151088.1 or WP_066157857.1 or WP_066158178.1 | -
PE140abcpp: Phosphatidylethanolamine transport via ABC system (n-C14:0, periplasm) | ATP [cytosol] + H2O [cytosol] + Phosphatidylethanolamine (ditetradecanoyl, n-C14:0) [cytosol] => ADP [cytosol] + H+ [cytosol] + Phosphate [cytosol] + Phosphatidylethanolamine (ditetradecanoyl, n-C14:0) [periplasm] | several | - | WP_066157857.1 or WP_066158178.1 | -
PE141abcpp: Phosphatidylethanolamine transport via ABC system (n-C14:1, periplasm) | ATP [cytosol] + H2O [cytosol] + Phosphatidylethanolamine (ditetradec-7-enoyl, n-C14:1) [cytosol] => ADP [cytosol] + H+ [cytosol] + Phosphate [cytosol] + Phosphatidylethanolamine (ditetradec-7-enoyl, n-C14:1) [periplasm] | several | - | WP_066157857.1 or WP_066158178.1 | -
PE160abcpp: Phosphatidylethanolamine transport via ABC system (n-C16:0, periplasm) | ATP [cytosol] + H2O [cytosol] + Phosphatidylethanolamine (dihexadecanoyl, n-C16:0) [cytosol] => ADP [cytosol] + H+ [cytosol] + Phosphate [cytosol] + Phosphatidylethanolamine (dihexadecanoyl, n-C16:0) [periplasm] | several | - | WP_066151088.1 or WP_066157857.1 or WP_066158178.1 | -
PE161abcpp: Phosphatidylethanolamine transport via ABC system (n-C16:1, periplasm) | ATP [cytosol] + H2O [cytosol] + Phosphatidylethanolamine (dihexadec-9enoyl, n-C16:1) [cytosol] => ADP [cytosol] + H+ [cytosol] + Phosphate [cytosol] + Phosphatidylethanolamine (dihexadec-9enoyl, n-C16:1) [periplasm] | several | - | WP_066151088.1 or WP_066157857.1 or WP_066158178.1 | -
PE180abcpp: Phosphatidylethanolamine transport via ABC system (n-C18:0, periplasm) | ATP [cytosol] + H2O [cytosol] + Phosphatidylethanolamine (dioctadecanoyl, n-C18:0) [cytosol] => ADP [cytosol] + H+ [cytosol] + Phosphate [cytosol] + Phosphatidylethanolamine (dioctadecanoyl, n-C18:0) [periplasm] | several | - | WP_066151088.1 or WP_066157857.1 or WP_066158178.1 | -
PE181abcpp: Phosphatidylethanolamine transport via ABC system (n-C18:1, periplasm) | ATP [cytosol] + H2O [cytosol] + Phosphatidylethanolamine (dioctadec-11-enoyl, n-C18:1) [cytosol] => ADP [cytosol] + H+ [cytosol] + Phosphate [cytosol] + Phosphatidylethanolamine (dioctadec-11-enoyl, n-C18:1) [periplasm] | several | - | WP_066151088.1 or WP_066157857.1 or WP_066158178.1 | -
PG120abcpp: Phosphatidylglycerol transport via ABC system (n-C12:0, periplasm) | ATP [cytosol] + H2O [cytosol] + Phosphatidylglycerol (didodecanoyl, n-C12:0) [cytosol] => ADP [cytosol] + H+ [cytosol] + Phosphate [cytosol] + Phosphatidylglycerol (didodecanoyl, n-C12:0) [periplasm] | several | - | WP_066157857.1 or WP_066158178.1 | -
PPAt2pp: H+/Propionate symporter (periplasm) | H+ [periplasm] + Propionate (n-C3:0) [periplasm] => H+ [cytosol] + Propionate (n-C3:0) [cytosol] | several | - | WP_066154844.1 | -
PPAt4pp: Na+/Propionate symporter (periplasm) | Sodium [periplasm] + Propionate (n-C3:0) [periplasm] => Sodium [cytosol] + Propionate (n-C3:0) [cytosol] | several | - | WP_066154844.1 or WP_066158143.1 | -
PPPNt2rpp: 3-phenylpropionate transport via proton symport, reversible (periplasm) | H+ [periplasm] + Phenylpropanoate [periplasm] <=> H+ [cytosol] + Phenylpropanoate [cytosol] | several | - | WP_066160250.1 | -
PROGLYabcpp: L-Prolinylglycine (Pro-Gly) transport via ABC system (periplasm) | ATP [cytosol] + H2O [cytosol] + L-Prolinylglycine [periplasm] => ADP [cytosol] + H+ [cytosol] + Phosphate [cytosol] + L-Prolinylglycine [cytosol] | several | - | (WP_066154599.1 and WP_066155315.1 and WP_066158208.1 and WP_066158212.1 and WP_066161039.1) or (WP_066154599.1 and WP_066155315.1 and WP_066158212.1 and WP_066161039.1 and WP_084372081.1) or (WP_066154599.1 and WP_066158208.1 and WP_066158212.1 and WP_066161039.1 and WP_066161045.1) | -
PROt2rpp: L-proline reversible transport via proton symport (periplasm) | H+ [periplasm] + L-Proline [periplasm] <=> H+ [cytosol] + L-Proline [cytosol] | several | - | - | -
PROt4pp: Na+/Proline-L symporter (periplasm) | Sodium [periplasm] + L-Proline [periplasm] => Sodium [cytosol] + L-Proline [cytosol] | several | - | WP_066158143.1 | -
PTRCabcpp: Putrescine transport via ABC system (periplasm) | ATP [cytosol] + H2O [cytosol] + Putrescine [periplasm] => ADP [cytosol] + H+ [cytosol] + Phosphate [cytosol] + Putrescine [cytosol] | several | 3.6.3.31 | WP_066151298.1 | -
PYRt2rpp: Pyruvate reversible transport via proton symport (periplasm) | H+ [periplasm] + Pyruvate [periplasm] <=> H+ [cytosol] + Pyruvate [cytosol] | several | - | WP_066154844.1 | -
PYRt4pp: Pyruvate transport via sodium symport | Sodium [periplasm] + Pyruvate [periplasm] => Sodium [cytosol] + Pyruvate [cytosol] | several | - | WP_066154844.1 | -
RIBabcpp: D-ribose transport via ABC system (periplasm) | ATP [cytosol] + H2O [cytosol] + D-Ribose [periplasm] => ADP [cytosol] + H+ [cytosol] + Phosphate [cytosol] + D-Ribose [cytosol] | several | 3.6.3.17 | WP_066160623.1 or (WP_066157863.1 and WP_066158705.1 and WP_066160623.1 and WP_066160635.1) or (WP_066157866.1 and WP_066158705.1 and WP_066160635.1 and WP_085449774.1) or (WP_066158705.1 and WP_066160623.1 and WP_066160635.1 and WP_085449774.1) | -
TAURabcpp: Taurine transport via ABC system (periplasm) | ATP [cytosol] + H2O [cytosol] + Taurine [periplasm] => ADP [cytosol] + H+ [cytosol] + Phosphate [cytosol] + Taurine [cytosol] | several | 3.6.3.36 | WP_066155831.1 and WP_066155834.1 and WP_084372306.1 | -
THMDt2pp: Thymidine transport in via proton symport (periplasm) | H+ [periplasm] + Thymidine [periplasm] <=> H+ [cytosol] + Thymidine [cytosol] | several | - | - | -
TYRt2rpp: L-tyrosine reversible transport via proton symport (periplasm) | H+ [periplasm] + L-Tyrosine [periplasm] <=> H+ [cytosol] + L-Tyrosine [cytosol] | several | - | WP_066149298.1 | -
UHBZ1t_pp: UHBZ1t LPAREN pp RPAREN | H+ [periplasm] + 4-Hydroxybenzoate [periplasm] <=> 4-Hydroxybenzoate [cytosol] + H+ [cytosol] | several | - | - | -
XTSNt2rpp: Xanthosine transport via proton symport (periplasm) | H+ [periplasm] + Xanthosine [periplasm] <=> H+ [cytosol] + Xanthosine [cytosol] | several | - | - | -
CYSabc2pp: L-cysteine export via ABC system (cytoplasm to periplasm) | ATP [cytosol] + L-Cysteine [cytosol] + H2O [cytosol] => ADP [cytosol] + H+ [cytosol] + Phosphate [cytosol] + L-Cysteine [periplasm] | several | 3.6.3.21 | WP_066157917.1 and WP_066157920.1 | -
CYSabcpp: L-cysteine uptake via ABC system (periplasm) | ATP [cytosol] + H2O [cytosol] + L-Cysteine [periplasm] => ADP [cytosol] + L-Cysteine [cytosol] + H+ [cytosol] + Phosphate [cytosol] | several | 3.6.3.21 | - | -
CYStpp: L-cysteine export via facilitated transport | L-Cysteine [cytosol] => L-Cysteine [periplasm] | several | - | WP_066154353.1 | -
DARBt2rpp: D-arabinose transport via proton symport (periplasm) | H+ [periplasm] + D Arabinose [periplasm] => H+ [cytosol] + D Arabinose [cytosol] | several | - | - | -
DARBt3ipp: D-arabinose transport via proton antiport (periplasm) | H+ [periplasm] + D Arabinose [cytosol] => H+ [cytosol] + D Arabinose [periplasm] | several | - | WP_066158151.1 | -
GTHRDabc2pp: Glutathione export via ABC system (cytoplasm to periplasm) | ATP [cytosol] + Reduced glutathione [cytosol] + H2O [cytosol] => ADP [cytosol] + H+ [cytosol] + Phosphate [cytosol] + Reduced glutathione [periplasm] | several | - | WP_066149941.1 or (WP_066157917.1 and WP_066157920.1) | -
GTHRDabcpp: Reduced glutathione via ABC system (periplasm) | ATP [cytosol] + H2O [cytosol] + Reduced glutathione [periplasm] => ADP [cytosol] + Reduced glutathione [cytosol] + H+ [cytosol] + Phosphate [cytosol] | several | - | - | -
LYSabcpp: L-lysine transport via ABC system (periplasm) | ATP [cytosol] + H2O [cytosol] + L-Lysine [periplasm] => ADP [cytosol] + H+ [cytosol] + L-Lysine [cytosol] + Phosphate [cytosol] | several | 3.6.3.21 | WP_066149809.1 and WP_066157407.1 | -
LYSt3pp: L-lysine transport out via proton antiport (cytoplasm to periplasm) | L-Lysine [cytosol] + H+ [periplasm] => H+ [cytosol] + L-Lysine [periplasm] | several | - | WP_066160127.1 | -